# Mannose type O-glycan biosynthesis - Demequina capsici
KEGG pathway dcp00515
Organism: Demequina capsici (Prokaryotes > Bacteria > Actinomycetota > Demequina)
The steps and any description are KEGG's general ones. This genome's genes are matched to them by orthology.
Class: Metabolism > Glycan biosynthesis and metabolism

## Reactions
  Dolichyl phosphate D-mannose + [Protein]-L-serine => (Man)1 (Ser/Thr)1. Dolichyl phosphate D-mannose + [Protein]-L-serine <=> Dolichyl phosphate + G13027 (R07620, EC 2.4.1.109). Catalysed by dolichyl-phosphate-mannose-protein mannosyltransferase: RN607_02680.
